Pathway: Citrate cycle (TCA cycle) - Cynoglossus semilaevis (tongue sole)
KEGG pathway csem00020
Organism: Cynoglossus semilaevis (tongue sole) (Eukaryotes > Animals > Fishes > other Teleostei)
Projected from a reference pathway through KEGG orthologs, so not all of it need apply to this organism.
Class: Metabolism > Carbohydrate metabolism

Citrate cycle, second carbon oxidation, 2-oxoglutarate => oxaloacetate (module M00011, complete in this genome):
1) 2-Oxoglutarate + Enzyme N6-(lipoyl)lysine => [Dihydrolipoyllysine-residue succinyltransferase] S-succinyldihydrolipoyllysine. 2-Oxoglutarate + Thiamin diphosphate <=> 3-Carboxy-1-hydroxypropyl-ThPP + CO2 (R00621, EC 1.2.4.2). Catalysed by 2-oxoglutarate dehydrogenase E1 component: ogdhl (103387225). Then: 3-Carboxy-1-hydroxypropyl-ThPP + Enzyme N6-(lipoyl)lysine <=> [Dihydrolipoyllysine-residue succinyltransferase] S-succinyldihydrolipoyllysine + Thiamin diphosphate (R03316, EC 1.2.4.2). Catalysed by 2-oxoglutarate dehydrogenase E1 component: ogdhl. Alternatively: 2-Oxoglutarate + Enzyme N6-(lipoyl)lysine <=> [Dihydrolipoyllysine-residue succinyltransferase] S-succinyldihydrolipoyllysine + CO2 (R01700, EC 1.2.4.2). Catalysed by 2-oxoglutarate dehydrogenase E1 component: ogdhl.
2) [Dihydrolipoyllysine-residue succinyltransferase] S-succinyldihydrolipoyllysine <=> Succinyl-CoA + Enzyme N6-(dihydrolipoyl)lysine. Succinyl-CoA + Enzyme N6-(dihydrolipoyl)lysine <=> CoA + [Dihydrolipoyllysine-residue succinyltransferase] S-succinyldihydrolipoyllysine (R02570, EC 2.3.1.61). Catalysed by 2-oxoglutarate dehydrogenase E2 component (dihydrolipoamide succinyltransferase): dlst (103376735), 103380808.
3) Enzyme N6-(dihydrolipoyl)lysine <=> Enzyme N6-(lipoyl)lysine. Enzyme N6-(dihydrolipoyl)lysine + NAD+ <=> Enzyme N6-(lipoyl)lysine + NADH + H+ (R07618, EC 1.8.1.4). Catalysed by dihydrolipoyl dehydrogenase: dld (103379900).
4) Succinyl-CoA <=> Succinate. GTP + Succinate + CoA <=> GDP + Orthophosphate + Succinyl-CoA (R00432, EC 6.2.1.4). Catalysed by succinyl-CoA synthetase alpha subunit: suclg1 (103383846); succinyl-CoA synthetase beta subunit: suclg2 (103386191), sucla2 (103391505). Alternatively: ITP + Succinate + CoA <=> IDP + Orthophosphate + Succinyl-CoA (R00727, EC 6.2.1.4). Catalysed by succinyl-CoA synthetase alpha subunit: suclg1; succinyl-CoA synthetase beta subunit: suclg2, sucla2.
5) Succinate <=> Fumarate. Quinone + Succinate <=> Hydroquinone + Fumarate (R02164, EC 1.3.5.1). Catalysed by succinate dehydrogenase (ubiquinone) flavoprotein subunit: sdha (103388781); succinate dehydrogenase (ubiquinone) iron-sulfur subunit: sdhb (103385849); succinate dehydrogenase (ubiquinone) cytochrome b560 subunit: sdhc (103396778); succinate dehydrogenase (ubiquinone) membrane anchor subunit: sdhdb (103377767).
6) Fumarate <=> (S)-Malate. (S)-Malate <=> Fumarate + H2O (R01082, EC 4.2.1.2). Catalysed by fumarate hydratase, class II: fh (103397118).
7) (S)-Malate <=> Oxaloacetate. (S)-Malate + NAD+ <=> Oxaloacetate + NADH + H+ (R00342, EC 1.1.1.37). Catalysed by malate dehydrogenase: 103383894, 103386933; malate dehydrogenase: mdh2 (103388600).

Citrate cycle, first carbon oxidation, oxaloacetate => 2-oxoglutarate (module M00010, complete in this genome):
1) Oxaloacetate + Acetyl-CoA <=> Citrate. Citrate + CoA <=> Acetyl-CoA + H2O + Oxaloacetate (R00351, EC 2.3.3.1). Catalysed by citrate synthase: cs (103385252).
2) Citrate <=> Isocitrate. Reaction R01325 then R01900 or R01324. No gene is listed for this step.
3) Isocitrate => 2-Oxoglutarate. Isocitrate + NADP+ <=> Oxalosuccinate + NADPH + H+ (R01899, EC 1.1.1.42). Catalysed by isocitrate dehydrogenase: 103379375, idh2 (103379445), idh1 (103391570). Then: Oxalosuccinate <=> 2-Oxoglutarate + CO2 (R00268, EC 1.1.1.42). Catalysed by isocitrate dehydrogenase: 103379375, idh2, idh1. Alternatively: Isocitrate + NADP+ <=> 2-Oxoglutarate + CO2 + NADPH + H+ (R00267, EC 1.1.1.42). Catalysed by isocitrate dehydrogenase: 103379375, idh2, idh1. Alternatively: Isocitrate + NAD+ <=> 2-Oxoglutarate + CO2 + NADH + H+ (R00709, EC 1.1.1.41). Catalysed by isocitrate dehydrogenase (NAD+): 103378915, idh3a (103379971), idh3g (103384582), 103385211, idh3b (103386635).

Pyruvate oxidation, pyruvate => acetyl-CoA (module M00307, complete in this genome):
1) Pyruvate + Thiamin diphosphate => 2-(alpha-Hydroxyethyl)thiamine diphosphate. Pyruvate + Thiamin diphosphate <=> 2-(alpha-Hydroxyethyl)thiamine diphosphate + CO2 (R00014, EC 1.2.4.1). Catalysed by pyruvate dehydrogenase E1 component subunit alpha: pdha1b (103377168), pdha1a (103395466); pyruvate dehydrogenase E1 component subunit beta: pdhb (103386672).
2) 2-(alpha-Hydroxyethyl)thiamine diphosphate + Enzyme N6-(lipoyl)lysine <=> [Dihydrolipoyllysine-residue acetyltransferase] S-acetyldihydrolipoyllysine + Thiamin diphosphate (R03270, EC 1.2.4.1). Catalysed by pyruvate dehydrogenase E1 component subunit alpha: pdha1b, pdha1a; pyruvate dehydrogenase E1 component subunit beta: pdhb.
3) [Dihydrolipoyllysine-residue acetyltransferase] S-acetyldihydrolipoyllysine <=> Acetyl-CoA + Enzyme N6-(dihydrolipoyl)lysine. Acetyl-CoA + Enzyme N6-(dihydrolipoyl)lysine <=> CoA + [Dihydrolipoyllysine-residue acetyltransferase] S-acetyldihydrolipoyllysine (R02569, EC 2.3.1.12). Catalysed by pyruvate dehydrogenase E2 component (dihydrolipoyllysine-residue acetyltransferase): dlat (103395683).
  Alternative to steps 1-3: Pyruvate => Acetyl-CoA. Pyruvate + CoA + NAD+ <=> Acetyl-CoA + CO2 + NADH + H+ (R00209, EC 1.2.1.104). Catalysed by pyruvate dehydrogenase E1 component subunit alpha: pdha1b, pdha1a; pyruvate dehydrogenase E1 component subunit beta: pdhb; dihydrolipoyl dehydrogenase: dld; pyruvate dehydrogenase E2 component (dihydrolipoyllysine-residue acetyltransferase): dlat.
4) Enzyme N6-(dihydrolipoyl)lysine <=> Enzyme N6-(lipoyl)lysine. Reaction R07618 (dld), as in step 3 of module M00011.

Further reactions:
  Acetyl-CoA + Oxaloacetate <=> Citrate. ATP + Citrate + CoA <=> ADP + Orthophosphate + Acetyl-CoA + Oxaloacetate (R00352, EC 2.3.3.8). Catalysed by ATP citrate (pro-S)-lyase: aclyb (103381466), aclya (103393105).
  Oxaloacetate => Phosphoenolpyruvate. GTP + Oxaloacetate <=> GDP + Phosphoenolpyruvate + CO2 (R00431, EC 4.1.1.32). Catalysed by phosphoenolpyruvate carboxykinase (GTP): pck2 (103376936), pck1 (103386782).
  Oxaloacetate => Phosphoenolpyruvate. ITP + Oxaloacetate <=> IDP + Phosphoenolpyruvate + CO2 (R00726, EC 4.1.1.32). Catalysed by phosphoenolpyruvate carboxykinase (GTP): pck2, pck1.
  Pyruvate => Oxaloacetate. ATP + Pyruvate + HCO3- <=> ADP + Orthophosphate + Oxaloacetate (R00344, EC 6.4.1.1). Catalysed by pyruvate carboxylase: pcxb (103385012).

Modules complete in this genome:
  Citrate cycle, first carbon oxidation, oxaloacetate => 2-oxoglutarate (M00010)
  Citrate cycle, second carbon oxidation, 2-oxoglutarate => oxaloacetate (M00011)
  Gluconeogenesis, oxaloacetate => fructose-6P (M00003)
  Pyruvate oxidation, pyruvate => acetyl-CoA (M00307)
